Thiamine diphosphate biosynthesis in Brucella ovis ATCC 25840

Class: Cofactor biosynthesis. Proteins placed by automatic annotation (unreviewed entries).

Sub-pathway: thiamine phosphate from 4-amino-2-methyl-5-diphosphomethylpyrimidine and 4-methyl-5-(2-phosphoethyl)-thiazole
Step 1 of 1: thiamine phosphate synthase (EC 2.5.1.3). Genes: BOV_0205 (A0A0H3ANA2)
  4-methyl-5-(2-phosphooxyethyl)-thiazole + 4-amino-2-methyl-5-(diphosphooxymethyl)pyrimidine + H(+) = thiamine phosphate + diphosphate [RHEA:22328]
  2-[(2R,5Z)-2-carboxy-4-methylthiazol-5(2H)-ylidene]ethyl phosphate + 4-amino-2-methyl-5-(diphosphooxymethyl)pyrimidine + 2 H(+) = thiamine phosphate + CO2 + diphosphate [RHEA:47844]
  2-(2-carboxy-4-methylthiazol-5-yl)ethyl phosphate + 4-amino-2-methyl-5-(diphosphooxymethyl)pyrimidine + 2 H(+) = thiamine phosphate + CO2 + diphosphate [RHEA:47848]

Not placed at a step:
Member: D-amino-acid oxidase (EC 1.4.3.3). Genes: thiO (BOV_0208, A0A0H3ALZ4)
  a D-alpha-amino acid + O2 + H2O = a 2-oxocarboxylate + H2O2 + NH4(+) [RHEA:21816]
Member: aminopyrimidine aminohydrolase (EC 3.5.99.2). Genes: BOV_0203 (A0A0H3AT03)
  4-amino-5-aminomethyl-2-methylpyrimidine + H2O = 4-amino-5-hydroxymethyl-2-methylpyrimidine + NH4(+) [RHEA:31799]
  thiamine + H2O = 5-(2-hydroxyethyl)-4-methylthiazole + 4-amino-5-hydroxymethyl-2-methylpyrimidine + H(+) [RHEA:17509]
Other members. Genes: thiD (BOV_0209, A0A0H3AS61)
